# Cell cycle > interphase > DNA replication > initiation > GINS DNA replication fork maintenance complex > PSF2 component

Organism: Chondrus crispus
Source: MapMan bin assignment (Mercator4 X4, Ensembl Plants 39)

Genes assigned to this bin (2):
- CHC_T00008522001 (DNA replication complex GINS protein PSF2)
- CHC_T00008805001 (DNA replication complex GINS protein PSF2, the protein is not entire)

Identifier: 13.2.2.2.5.2
Parent bin: Cell cycle > interphase > DNA replication > initiation > GINS DNA replication fork maintenance complex
